# LOC103869194 targets

Organism: Brassica rapa
Source: PlantRegMap
Method: promoter motif matches that lie in conserved elements or pass the FunTFBS conservation filter

Targets with a functional binding site (FunTFBS) (326):
LOC103827508, LOC103827515, LOC103827597, LOC103827600, LOC103827676, LOC103827991, LOC103828023, LOC103828093, LOC103828538, LOC103828547, LOC103828558, LOC103828733, LOC103828930, LOC103828961, LOC103828962, LOC103829453, LOC103829455, LOC103829456, LOC103829790, LOC103829952, LOC103830254, LOC103830295, LOC103830438, LOC103830448, LOC103830450,
LOC103831004, LOC103831007, LOC103831078, LOC103831316, LOC103831424, LOC103831639, LOC103831753, LOC103831819, LOC103831950, LOC103831954, LOC103832066, LOC103832205, LOC103832563, LOC103832595, LOC103832804, LOC103832835, LOC103832949, LOC103833187, LOC103833399, LOC103833412, LOC103833912, LOC103833948, LOC103834128, LOC103834240, LOC103834778,
LOC103835311, LOC103835468, LOC103835471, LOC103835484, LOC103835558, LOC103835821, LOC103836526, LOC103836552, LOC103836574, LOC103836841, LOC103836982, LOC103837550, LOC103837571, LOC103837596, LOC103837976, LOC103838559, LOC103838671, LOC103838778, LOC103838914, LOC103839075, LOC103839512, LOC103839604, LOC103839746, LOC103840238, LOC103840431,
LOC103840811, LOC103841175, LOC103841216, LOC103841287, LOC103841396, LOC103841554, LOC103841582, LOC103841661, LOC103841739, LOC103841818, LOC103841921, LOC103842045, LOC103842065, LOC103842207, LOC103842454, LOC103842455, LOC103842477, LOC103842616, LOC103842632, LOC103842822, LOC103842855, LOC103842862, LOC103843633, LOC103843679, LOC103843807,
LOC103843815, LOC103843816, LOC103843972, LOC103843974, LOC103844400, LOC103844401, LOC103844602, LOC103844603, LOC103844644, LOC103844658, LOC103844752, LOC103845001, LOC103845143, LOC103845241, LOC103845524, LOC103845540, LOC103845554, LOC103846192, LOC103846194, LOC103846395, LOC103846490, LOC103846694, LOC103846844, LOC103846909, LOC103846980,
LOC103847008, LOC103847083, LOC103847138, LOC103847508, LOC103847662, LOC103848352, LOC103848447, LOC103848500, LOC103848593, LOC103848914, LOC103849031, LOC103849062, LOC103849162, LOC103849197, LOC103849243, LOC103849253, LOC103849383, LOC103849665, LOC103850078, LOC103850620, LOC103850688, LOC103850744, LOC103850985, LOC103851314, LOC103851431,
LOC103851571, LOC103851636, LOC103851721, LOC103851724, LOC103852146, LOC103852211, LOC103852552, LOC103852919, LOC103852968, LOC103853018, LOC103853864, LOC103853973, LOC103854137, LOC103854307, LOC103854308, LOC103854311, LOC103854423, LOC103854427, LOC103854463, LOC103854464, LOC103854524, LOC103854898, LOC103855124, LOC103855172, LOC103855296,
LOC103855686, LOC103855689, LOC103855766, LOC103855962, LOC103855991, LOC103856074, LOC103856126, LOC103856305, LOC103856351, LOC103856398, LOC103856511, LOC103856520, LOC103856586, LOC103856689, LOC103856694, LOC103856952, LOC103856956, LOC103856991, LOC103857128, LOC103857146, LOC103857182, LOC103857198, LOC103857221, LOC103857280, LOC103857775,
LOC103858083, LOC103858470, LOC103858706, LOC103858739, LOC103858760, LOC103858872, LOC103859078, LOC103859138, LOC103859404, LOC103859427, LOC103859443, LOC103859543, LOC103859547, LOC103859570, LOC103859623, LOC103859996, LOC103860041, LOC103860328, LOC103860443, LOC103860557, LOC103860558, LOC103860764, LOC103861112, LOC103861259, LOC103861536,
LOC103861569, LOC103861632, LOC103861663, LOC103862122, LOC103862123, LOC103862325, LOC103862440, LOC103862582, LOC103862654, LOC103862788, LOC103862789, LOC103863026, LOC103863123, LOC103863673, LOC103863808, LOC103863965, LOC103864006, LOC103864083, LOC103864256, LOC103864319, LOC103864425, LOC103864462, LOC103864666, LOC103864699, LOC103865496,
LOC103865593, LOC103865941, LOC103866031, LOC103866225, LOC103866241, LOC103866353, LOC103866501, LOC103866607, LOC103866623, LOC103866669, LOC103866674, LOC103866896, LOC103867182, LOC103867468, LOC103867571, LOC103867900, LOC103868205, LOC103868560, LOC103868701, LOC103868731, LOC103868920, LOC103868925, LOC103868926, LOC103868938, LOC103868963,
LOC103868966, LOC103869089, LOC103869200, LOC103869332, LOC103869339, LOC103869664, LOC103869669, LOC103869740, LOC103869796, LOC103869882, LOC103870083, LOC103870619, LOC103870837, LOC103870942, LOC103870951, LOC103871139, LOC103871190, LOC103871274, LOC103871569, LOC103871858, LOC103871885, LOC103871886, LOC103872080, LOC103872336, LOC103872617,
LOC103872803, LOC103873001, LOC103873049, LOC103873237, LOC103873509, LOC103873700, LOC103873747, LOC103873906, LOC103874018, LOC103874045, LOC103874225, LOC103874316, LOC103874327, LOC103874363, LOC103874465, LOC103874510, LOC103874821, LOC103875060, LOC103875231, LOC103875353, LOC103875460, TRNAA-AGC, TRNAA-CGC, TRNAG-GCC, TRNAL-UAG,
TRNAV-UAC

Targets with a motif in a conserved element (1145):
LOC103845095, LOC103833430, LOC103871200, LOC103832766, LOC103828565, LOC103829334, LOC103865268, LOC103841612, LOC103873043, LOC103830395, LOC103865828, LOC103831860, LOC103845003, LOC103830273, LOC103843591, LOC103846587, LOC103841732, LOC103846872, LOC103855882, LOC103843541, LOC103853592, LOC103831682, LOC103828172, LOC103874147, LOC103872522,
LOC103837852, TRNAN-GUU, LOC103831544, LOC103850312, LOC103859719, LOC103847360, LOC103859054, LOC103836609, LOC103862248, LOC103842799, LOC103851214, LOC103847980, LOC103850513, LOC103858432, LOC103828667, LOC103829517, LOC103866931, LOC103871585, LOC103846403, LOC103829368, LOC103856042, LOC103862372, LOC103844558, LOC103829668, LOC103851301,
LOC103858887, LOC103843424, LOC103827742, LOC103858968, LOC103832101, LOC103841026, LOC103847227, LOC103833420, LOC103829151, LOC103865722, LOC103875430, LOC103867094, LOC103859286, LOC103860635, LOC103861040, LOC103865747, LOC103852010, LOC103870511, LOC103873859, LOC103847087, LOC103865453, LOC103847521, LOC103863418, LOC103863277, LOC103867968,
LOC103859060, LOC103872809, LOC103836467, LOC103866208, LOC103858048, LOC103855586, LOC103842563, TRNAT-AGU, LOC103836198, LOC103834101, LOC103861927, LOC103834084, LOC103836086, LOC103836669, LOC103832768, LOC103869852, LOC103836958, LOC103837971, LOC103870682, LOC103871434, LOC103838116, LOC103855136, LOC103856784, LOC103855811, LOC103854213,
LOC103851136, LOC103855789, LOC103866117, LOC103845911, LOC103873726, LOC103861261, LOC103843828, LOC103834112, LOC103871110, LOC103834156, LOC103868649, LOC103859846, LOC103847419, LOC103837662, LOC103849775, LOC103850981, LOC103830399, LOC103836898, LOC103842498, LOC103857899, LOC103829085, LOC103833554, LOC103863131, LOC103845461, LOC103836514,
TRNAQ-CUG, LOC103842450, LOC103843497, LOC103875416, LOC103870376, LOC103857919, LOC103833828, LOC103835740, LOC103836454, LOC103873015, LOC103834093, LOC103845250, LOC103865340, LOC103843672, LOC103863405, LOC103830654, LOC103874931, LOC103850676, LOC103868378, LOC103849290, LOC103829196, LOC103846468, LOC103855651, LOC103833166, LOC103847280,
LOC103874902, LOC103870973, TRNAV-AAC, LOC103837581, LOC103872473, LOC103871526, LOC103847524, LOC103832165, LOC103864242, LOC103851714, LOC103872745, LOC103873898, LOC103857361, LOC103862719, LOC103855408, LOC103867174, LOC103828829, LOC103874134, LOC103833190, LOC103832839, LOC103863384, LOC103850575, LOC103849909, LOC103870223, LOC103862481,
LOC103870207, LOC103873088, LOC103857802, LOC103855195, TRNAR-ACG, LOC103870585, LOC103866575, LOC103855131, LOC103863426, LOC103839191, LOC103847121, LOC103835676, LOC103875379, LOC103868359, LOC103830832, LOC103845657, LOC103847205, LOC103869601, LOC103869515, LOC103836739, LOC103832397, LOC103849145, LOC103859132, LOC103845804, LOC103873024,
LOC103837602, LOC103874210, LOC103852899, LOC103844091, LOC103872970, LOC103839449, LOC103873881, LOC103875260, LOC103845975, LOC103831053, LOC103830329, LOC103857063, LOC103846109, LOC103837868, LOC103847090, LOC103842178, LOC103830759, LOC103852717, LOC103858115, LOC103865520, LOC103846955, LOC103833957, LOC103851332, LOC103859706, LOC103846163,
LOC103859748, LOC103856378, LOC103836414, LOC103832579, LOC103836259, LOC103831575, LOC103832088, LOC103841829, LOC103849564, LOC103852672, LOC103832441, LOC103874990, LOC103839174, LOC103851069, LOC103829063, LOC103854279, LOC103859388, LOC103864859, LOC103870725, LOC103874628, LOC103866935, TRNAR-CCU, LOC103842304, LOC103874455, LOC103872591,
LOC103852153, LOC103857079, LOC103836924, LOC103856966, LOC103863414, LOC103874138, LOC103846757, LOC103871371, LOC103828577, LOC103847841, LOC103846873, LOC103844092, LOC103837290, LOC103836703, LOC103842117, LOC103864449, LOC103863374, LOC103849359, LOC103851798, LOC103839501, LOC103870525, LOC103835351, LOC103855534, LOC103863997, LOC103857686,
LOC103843515, LOC103830233, LOC103852676, LOC103874021, LOC103838511, LOC103857597, LOC103872306, LOC103864168, LOC103863872, LOC103853245, LOC103840782, LOC103856943, LOC103844019, LOC103846080, LOC103851944, LOC103834426, LOC103852706, LOC103832384, LOC103827626, TRNAT-UGU, LOC103859987, LOC103840737, LOC103835831, LOC103874743, LOC103856835,
LOC103828201, LOC103867243, LOC103846293, LOC103867948, LOC103864713, LOC103834253, LOC103866795, LOC103854496, LOC103874938, LOC103836469, LOC103843002, LOC103848014, LOC103873036, LOC103865652, LOC103833891, LOC103852797, LOC103851319, TRNAS-AGA, LOC103866111, LOC103829319, LOC103850998, LOC103830440, LOC103847250, LOC103839619, LOC103871453,
LOC103870658, LOC103859290, LOC103840945, LOC103860007, LOC103847417, LOC103847175, LOC103827745, LOC103858240, LOC103870457, LOC103861118, LOC103847123, LOC103837876, LOC103831560, LOC103858123, LOC103846511, LOC103858114, LOC103845699, LOC103831704, LOC103854779, LOC103841927, LOC103840487, LOC103859787, LOC103850074, LOC103837603, LOC103866559,
LOC103873205, LOC103827616, LOC103866360, LOC103832225, LOC103854633, LOC103869045, LOC103868110, LOC103854186, LOC103835288, LOC103855135, LOC103873754, LOC103843266, LOC103832970, LOC103869042, LOC103875346, LOC103858112, LOC103842904, LOC103835147, LOC103842696, LOC103838652, LOC103871282, LOC103851032, LOC103870456, LOC103841694, LOC103851434,
LOC103870581, LOC103866388, LOC103841689, LOC103864743, LOC103866990, LOC103870778, LOC103830704, LOC103842082, LOC103854273, LOC103867839, LOC103846584, LOC103872390, LOC103841995, LOC103864265, LOC103846695, LOC103863504, LOC103867830, LOC103861294, LOC103850862, LOC103836051, LOC103855654, LOC103866190, LOC103842541, LOC103865917, LOC103870638,
LOC103856431, LOC103836508, LOC103842973, LOC103858237, LOC103870264, LOC103861170, LOC103842846, LOC103863875, LOC103868387, LOC103845260, LOC103830397, LOC103845253, LOC103860832, LOC103851333, LOC103844738, LOC103846289, LOC103830344, LOC103848511, LOC103854982, LOC103855215, LOC103845618, LOC103847119, LOC103845700, LOC103848802, LOC103845221,
LOC103839979, LOC103832102, LOC103875226, LOC103856456, LOC103853469, LOC103861031, LOC103839903, LOC103855445, LOC103870104, TRNAT-CGU, LOC103872404, LOC103840453, LOC103830172, LOC103836455, LOC103860359, LOC103836044, LOC103857823, LOC103831868, LOC103855122, LOC103831867, LOC103860642, LOC103865027, LOC103867877, LOC103850836, LOC103850573,
LOC103871034, LOC103861671, LOC103871628, LOC103865165, LOC103854362, LOC103845248, LOC103867008, LOC103870734, LOC103858885, LOC103835398, LOC103844310, LOC103837511, LOC103848569, LOC103828213, LOC103855976, LOC103833076, LOC103864292, LOC103859089, LOC103831803, LOC103835470, LOC103837601, LOC103873845, LOC103829976, LOC103869713, LOC103834366,
LOC103859288, LOC103859417, LOC103848046, LOC103832353, LOC103870130, LOC103855860, LOC103853997, LOC103863423, LOC103833578, LOC103865991, LOC103871750, LOC103837606, LOC103865723, LOC103843190, LOC103874166, LOC103868135, LOC103871109, LOC103860037, LOC103831909, LOC103869018, LOC103836284, LOC103870262, LOC103846822, LOC103832474, LOC103842098,
LOC103839024, LOC103846968, LOC103854862, LOC103837904, LOC103841308, LOC103850961, LOC103849071, LOC103854575, LOC103842254, LOC103866115, LOC103863507, LOC103869481, LOC103828105, LOC103862009, LOC103850953, LOC103863416, LOC103866516, LOC103836440, LOC103833699, LOC103871895, LOC103835209, LOC103854459, LOC103874313, LOC103865283, LOC103844845,
LOC103847398, LOC103848644, LOC103850040, LOC103855455, LOC103868617, LOC103847690, LOC103861891, LOC103836910, LOC103830761, LOC103856312, LOC103843958, LOC103869034, LOC103857310, LOC103866282, LOC103839051, LOC103836944, LOC103859047, LOC103873398, LOC103844776, LOC103864291, LOC103855791, TRNAP-UGG, LOC103866102, LOC103872938, LOC103859582,
LOC103829989, LOC103870088, LOC103872715, LOC103837667, LOC103830097, LOC103837370, LOC103855617, LOC103841579, LOC103870064, LOC103831911, LOC103846640, LOC103850054, LOC103866930, LOC103854349, LOC103872338, LOC103837871, LOC103863397, LOC103829942, LOC103868550, LOC103852481, LOC103870468, LOC103847173, LOC103860950, LOC103853877, LOC103863649,
LOC103839065, LOC103845416, LOC103846991, LOC103827608, LOC103865588, LOC103830141, LOC103875259, LOC103837936, LOC103870253, LOC103846374, LOC103866448, LOC103831863, LOC103867175, LOC103870888, LOC103842559, LOC103863604, LOC103832350, LOC103837477, LOC103858836, LOC103842896, LOC103865559, LOC103862049, LOC103869578, LOC103832258, LOC103863465,
LOC103867058, LOC103845185, LOC103847670, LOC103868950, LOC103837176, LOC103863757, LOC103830281, LOC103846018, LOC103837717, LOC103868618, LOC103875164, LOC103840922, LOC103847555, LOC103830618, LOC103847317, LOC103863427, LOC103851782, LOC103859699, LOC103832887, LOC103851210, LOC103862617, TRNAL-CAG, LOC103843987, LOC103837787, LOC103851970,
LOC103871481, LOC103847190, LOC103853859, LOC103829277, LOC103828592, LOC103867060, LOC103874302, LOC103862019, LOC103830755, LOC103838763, LOC103852551, LOC103865990, LOC103874909, LOC103830492, LOC103834440, LOC103856530, LOC103873833, LOC103874221, LOC103846400, LOC103861401, LOC103857077, LOC103839236, LOC103859287, LOC103840466, LOC103843775,
LOC103830543, LOC103867844, LOC103834517, LOC103866875, LOC103840621, LOC103871255, LOC103843738, LOC103847541, LOC103844415, LOC103865217, LOC103870895, LOC103860714, LOC103870940, LOC103839194, LOC103830632, LOC103850180, LOC103871151, LOC103867521, LOC103847272, LOC103834664, LOC103850769, LOC103836441, LOC103870976, LOC103841367, LOC103842575,
LOC103870586, LOC103870308, LOC103870530, LOC103828594, LOC103847088, LOC103840485, LOC103844063, LOC103863425, LOC103872090, LOC103842255, LOC103835101, LOC103871046, LOC103840913, LOC103844062, LOC103852360, LOC103846977, LOC103870196, LOC103843593, LOC103830178, LOC103858446, LOC103865774, LOC103873014, LOC103833903, LOC103870046, LOC103855502,
LOC103833745, LOC103847962, LOC103847420, LOC103864270, LOC103843008, LOC103836952, LOC103855214, LOC103843356, LOC103860572, LOC103866981, LOC103845721, LOC103837669, LOC103862295, LOC103867244, LOC103861568, LOC103851837, LOC103855880, LOC103866694, LOC103874699, LOC103828665, LOC103837776, LOC103865589, LOC103868237, LOC103828324, LOC103828555,
LOC103873038, LOC103831997, LOC103845247, LOC103847558, LOC103865658, LOC103861119, LOC103854965, LOC103842850, LOC103858863, LOC103865677, LOC103832310, LOC103862112, LOC103828434, LOC103858142, LOC103859128, LOC103866828, LOC103853005, LOC103861508, LOC103846334, TRNAC-GCA, LOC103831147, LOC103848933, LOC103843434, LOC103865678, LOC103828188,
LOC103865796, LOC103859028, LOC103873407, LOC103848811, LOC103866774, LOC103866103, LOC103864015, LOC103830444, LOC103842508, LOC103864263, LOC103870348, LOC103829841, LOC103830284, LOC103874198, LOC103851114, LOC103870528, LOC103842878, LOC103840802, LOC103855447, LOC103860084, LOC103829116, LOC103834111, LOC103868951, LOC103870857, LOC103847483,
LOC103828025, LOC103843720, LOC103847073, LOC103850909, LOC103836630, LOC103851385, LOC103875220, LOC103841160, LOC103832772, LOC103842689, LOC103869485, LOC103835733, LOC103874641, LOC103850236, LOC103829941, LOC103844178, LOC103831220, LOC103845047, LOC103840391, LOC103873982, LOC103838240, LOC103866410, LOC103837738, LOC103833851, LOC103871480,
LOC103850402, TRNAS-GCU, LOC103857555, LOC103869694, LOC103859109, LOC103839629, LOC103851028, TRNAW-CCA, LOC103869955, LOC103859705, LOC103870346, LOC103834039, LOC103860058, LOC103835526, LOC103842112, LOC103837369, LOC103846520, LOC103859142, LOC103867183, LOC103855407, LOC103849864, LOC103856430, LOC103871983, LOC103856361, LOC103848033,
LOC103850415, LOC103827555, LOC103828169, LOC103856148, LOC103847595, LOC103830367, TRNAE-UUC, LOC103833928, LOC103856249, TRNAP-CGG, LOC103851050, TRNAK-UUU, LOC103860999, LOC103857702, LOC103864351, LOC103841507, LOC103846753, LOC103846309, LOC103835812, LOC103858107, LOC103827950, LOC103851570, LOC103829527, LOC103868409, LOC103859653,
LOC103836025, LOC103866932, LOC103844015, LOC103841749, LOC103832479, LOC103847399, LOC103871591, LOC103865438, LOC103832170, LOC103866772, LOC103854266, LOC103870544, LOC103845262, LOC103832882, LOC103834858, LOC103852053, LOC103829546, LOC103841767, LOC103827638, LOC103870656, LOC103840392, LOC103845980, LOC103831683, LOC103859808, LOC103839659,
LOC103835673, LOC103843323, LOC103834543, LOC103871124, TRNAL-AAG, LOC103863245, LOC103854110, TRNAA-UGC, LOC103836907, LOC103853367, LOC103861600, LOC103865332, LOC103862978, LOC103870527, LOC103840509, LOC103856545, LOC103874988, LOC103845117, LOC103847362, LOC103855911, LOC103863428, LOC103862311, LOC103855636, LOC103864308, LOC103874637,
LOC103836512, LOC103873515, LOC103853641, LOC103846579, LOC103832065, LOC103854751, LOC103836957, LOC103830590, LOC103868049, LOC103843674, LOC103841711, LOC103864356, LOC103872332, LOC103864288, LOC103828501, LOC103856717, LOC103841421, LOC103844582, LOC103859415, LOC103845111, LOC103844232, LOC103839039, LOC103854863, LOC103874539, LOC103856268,
LOC103842484, LOC103836897, LOC103862145, LOC103873976, LOC103836710, LOC103851530, LOC103863424, LOC103866118, LOC103849753, LOC103869699, LOC103844789, LOC103845218, LOC103852792, LOC103866186, LOC103863315, LOC103875335, LOC103860154, LOC103838394, LOC103854661, LOC103831542, LOC103853296, LOC103859616, LOC103861699, LOC103835853, LOC103873863,
LOC103862163, LOC103866366, LOC103870995, LOC103852725, LOC103859125, LOC103863278, LOC103873735, LOC103832037, LOC103871592, LOC103831648, LOC103840670, LOC103875451, LOC103848231, LOC103864187, LOC103834065, LOC103872088, LOC103842324, LOC103846285, LOC103870675, LOC103835951, LOC103874059, LOC103835252, LOC103843671, LOC103853240, LOC103871373,
LOC103872735, LOC103853279, LOC103837332, LOC103851184, LOC103870533, LOC103867177, LOC103862412, LOC103871047, LOC103828498, LOC103827885, LOC103847452, LOC103875084, LOC103866152, LOC103872275, TRNAH-GUG, LOC103859325, LOC103870345, LOC103845623, LOC103847133, LOC103847074, LOC103864199, LOC103856496, LOC103872712, LOC103855618, LOC103859418,
LOC103855458, LOC103850233, LOC103835863, LOC103862536, LOC103843500, LOC103855031, LOC103833810, LOC103860312, LOC103873979, LOC103864509, LOC103837509, LOC103867103, LOC103866370, LOC103834441, LOC103843464, LOC103860826, TRNAS-UGA, LOC103840571, LOC103835800, LOC103855845, LOC103867715, LOC103869412, LOC103852060, LOC103830261, LOC103860926,
LOC103858979, LOC103839991, LOC103842175, LOC103856869, LOC103833739, LOC103836506, LOC103844259, LOC103875290, LOC103843827, LOC103847307, LOC103839780, LOC103861695, LOC103855180, LOC103842244, LOC103844014, LOC103870970, LOC103874907, LOC103845415, LOC103841699, LOC103850793, LOC103851799, LOC103830175, LOC103846208, LOC103838115, LOC103861630,
LOC103851838, LOC103837187, LOC103835303, LOC103854978, LOC103868849, LOC103866759, LOC103839096, LOC103841232, LOC103852670, LOC103844699, LOC103836707, LOC103867272, LOC103863270, LOC103832945, LOC103873761, LOC103854324, TRNAM-CAU, LOC103874675, LOC103849057, LOC103844064, LOC103828051, LOC103847942, LOC103832342, LOC103859239, LOC103866193,
LOC103841150, LOC103853336, LOC103859044, LOC103845888, LOC103863193, LOC103871813, LOC103855693, LOC103869406, LOC103856750, LOC103870491, LOC103829164, LOC103874525, LOC103862267, LOC103871228, LOC103849732, LOC103830806, LOC103839511, LOC103870856, LOC103875031, LOC103847296, LOC103843518, LOC103869884, LOC103842499, TRNAS-CGA, LOC103874303,
LOC103869749, LOC103830370, LOC103842177, LOC103834331, LOC103847086, LOC103857373, LOC103847366, TRNASTOP-CUA, LOC103866217, LOC103855392, LOC103841359, LOC103830622, LOC103842306, LOC103835208, LOC103842116, LOC103855704, LOC103846498, LOC103850708, LOC103855984, LOC103831268, LOC103868622, LOC103845271, LOC103842054, LOC103838340, LOC103857402,
LOC103843649, LOC103830982, LOC103844555, LOC103850804, LOC103851194, LOC103833987, LOC103830398, LOC103873861, LOC103836938, LOC103874559, LOC103831658, LOC103828120, LOC103850471, LOC103873224, LOC103864688, LOC103850572, LOC103874540, LOC103831756, LOC103830938, LOC103849773

Product: ethylene-responsive transcription factor ERF039
